Pathway: Biosynthesis of various plant secondary metabolites - Halothermothrix orenii
KEGG pathway hor00999
Organism: Halothermothrix orenii (Prokaryotes > Bacteria > Clostridia > Halothermothrix)
Projected from a reference pathway through KEGG orthologs, so not all of it need apply to this organism.
Class: Metabolism > Biosynthesis of other secondary metabolites

[Reactions]
- L-Methionine => S-Adenosyl-L-methionine. Orthophosphate + Diphosphate + S-Adenosyl-L-methionine <=> ATP + L-Methionine + H2O (R00177, EC 2.5.1.6). Catalysed by S-adenosylmethionine synthetase: Hore_09860.
- cis-beta-D-Glucosyl-2-hydroxycinnamate => cis-2-Hydroxycinnamate. cis-beta-D-Glucosyl-2-hydroxycinnamate + H2O <=> cis-2-Hydroxycinnamate + D-Glucose (R04998, EC 3.2.1.21). Catalysed by beta-glucosidase: Hore_19810, Hore_04180; beta-glucosidase: Hore_04820, Hore_15280.
- 3-Dehydroshikimate => 3,5-Dehydroshikimate. 3-Dehydroshikimate + NADP+ <=> 3,5-Dehydroshikimate + NADPH + H+ (R12885, EC 1.1.1.25). Catalysed by shikimate dehydrogenase: Hore_05960.
